L-methionine biosynthesis via salvage pathway in Tardibacter chloracetimidivorans

Class: Amino-acid biosynthesis. Proteins placed by automatic annotation (unreviewed entries).

Sub-pathway: S-methyl-5-thio-alpha-D-ribose 1-phosphate from S-methyl-5'-thioadenosine (phosphorylase route)
Step 1 of 1: S-methyl-5'-thioadenosine phosphorylase (EC 2.4.2.28). Genes: mtnP (BSL82_06540, A0A1L3ZTU2)
  S-methyl-5'-thioadenosine + phosphate = 5-(methylsulfanyl)-alpha-D-ribose 1-phosphate + adenine [RHEA:11852]
